Organism: Sphingomonas panacis. Proteins placed by automatic annotation (unreviewed entries).

Other members. Genes: AWL63_22145 (A0A1B3ZHW0)

Pathway: UDP-alpha-D-xylose biosynthesis (nucleotide-sugar biosynthesis) in Sphingomonas panacis.
